MapMan bin: Multi-process regulation > Rop-GTPase regulatory system > small GTPase (ROP)
Species: Musa acuminata
Database: MapMan bin assignment (PLAZA 5.0)
Identifier: 27.4.1
Parent bin: Multi-process regulation > Rop-GTPase regulatory system

Genes assigned to this bin (17):
Ma02_g00930, Ma01_g08290, Ma08_g34250, Ma09_g21130, Ma06_g38000, Ma06_g15280, Ma08_g28000, Ma04_g22420, Ma07_g19060, Ma01_g19660, Ma03_g06030, Ma07_g03930, Ma09_g06140, Ma04_g04870, Ma03_g27830, Ma06_g28470, Ma10_g15260
